Ketone body catabolism

Organism: Canis familiaris
Source: Reactome R-CFA-77108; GO: ketone body catabolic process (GO:0046952)

Inferred computationally, by protein orthology, from the curated human pathway; names of forms and residue numbers follow that pathway's proteins.

Parent pathway: Ketone body metabolism

PMID: 21479626

Steps in order:

(1) D-beta hydroxybutyrate+NAD+ <=> acetoacetate+NADH+H+
Reaction: bHBA + NAD -> H+ + ACA + NADH
Compartment: mitochondrial matrix
Catalysed by: BDH1 tetramer, 3-hydroxybutyrate dehydrogenase activity (EC 1.1.1.30)
Where:
  bHBA = (R)-3-hydroxybutyric acid
  ACA = acetoacetic acid
  BDH1 tetramer = complex of 4 BDH1
PMID: 1639787
Leads to: step 2

(2) acetoacetate + succinyl-CoA <=> acetoacetyl-CoA + succinate
Reaction: SUCC-CoA + ACA -> SUCCA + ACA-CoA
Compartment: mitochondrial matrix
Catalysed by: OXCT1 dimer, succinyl-CoA:3-oxo-acid CoA-transferase activity (EC 2.8.3.5)
Where:
  SUCC-CoA = succinyl-CoA(5-)
  SUCCA = succinate(2-)
  ACA-CoA = acetoacetyl-CoA(4-)
  OXCT1 dimer = complex of 2 OXCT1
PMID: 8751852, 11756565
Leads to: step 3

(3) acetoacetyl-CoA + CoA <=> 2 acetyl-CoA
Reaction: CoA + ACA-CoA -> 2 Ac-CoA
Compartment: mitochondrial matrix
Catalysed by: ACAT1 tetramer, acetyl-CoA C-acetyltransferase activity (EC 2.3.1.9)
Where:
  CoA = coenzyme A(4-)
  Ac-CoA = acetyl-CoA(4-)
  ACAT1 tetramer = complex of 4 ACAT1(35-427)
PMID: 3709573

Genes (3): ACAT1, BDH1, OXCT1